IMP biosynthesis via de novo pathway in Acanthocheilonema viteae

Class: Purine metabolism. Proteins placed by automatic annotation (unreviewed entries).

Other members. Genes: NAV_LOCUS6099 (A0A498SGH1)
